EMBL GEMs Knoellia aerolata DSM 18566: Amino acids and related molecules
Organism: Knoellia aerolata DSM 18566
6 reactions and 4 genes.
The model file names no subsystems; reactions are grouped by the subsystem or pathway that their identifiers have in BiGG, VMH, KEGG or MetaCyc, so a group may be only a fragment of its pathway.

- (R)-2,3-Dihydroxy-3-methylpentanoate -> H2O + R 2 Oxo 3 methylpentanoate in the cytosol. Dihydroxy acid dehydratase  2 3 dihydroxy 3 methylpentanoate, no gene assigned.
- H2O + L-Isoleucine + Nicotinamide adenine dinucleotide <-> H+ + Nicotinamide adenine dinucleotide - reduced + Ammonium + R 2 Oxo 3 methylpentanoate in the cytosol. Isoleucine dehydrogenase (EC 1.4.1.20, 1.4.1.9), encoded by WP_035936112.1.
- Reduced glutathione + H2O <-> Cys-Gly + L-Glutamate in the extracellular space. Gamma glutamyltransferase (EC 3.4.19, 3.4.19.13), encoded by WP_084109156.1.
- H2O + 4-Imidazolone-5-propanoate -> N-Formimidoyl-L-glutamate in the cytosol. Imidazolonepropionase (EC 3.5.2, 3.5.2.7), encoded by WP_084108445.1.
- Carbamoyl phosphate + L Ornithine <-> L-Citrulline + H+ + Phosphate in the cytosol. Ornithine carbamoyltransferase (EC 2.1.3.3), no gene assigned.
- 2-Oxoglutarate + L Ornithine -> L-Glutamate + L-Glutamate 5-semialdehyde in the cytosol. Ornithine transaminase (EC 2.6.1.13), encoded by WP_084108413.1.